A KEGG organism pathway
Organism: Corynebacterium halotolerans (Prokaryotes > Bacteria > Actinomycetota > Corynebacterium)
Genes are placed on KEGG's reference pathway by orthology. The organism may not use every step.

## Reactions
- Benzoyl phosphate => Benzoate. Benzoyl phosphate + H2O <=> Benzoate + Orthophosphate (R01421, EC 3.6.1.7). Catalysed by acylphosphatase: A605_09070.
- Vanillate => 3,4-Dihydroxybenzoate. Vanillate + Oxygen + NADH + H+ <=> 3,4-Dihydroxybenzoate + NAD+ + H2O + Formaldehyde (R05274, EC 1.14.13.82). Catalysed by vanillate monooxygenase: A605_00720; vanillate monooxygenase ferredoxin subunit: A605_00715.
- Phenol => Catechol. Phenol + Oxygen + NADPH + H+ <=> Catechol + NADP+ + H2O (R00815, EC 1.14.13.7). Catalysed by phenol 2-monooxygenase (NADPH): A605_03340.
- Benzamide => Benzoate. Benzamide + H2O <=> Benzoate + Ammonia (R05590, EC 3.5.1.4). Catalysed by amidase: A605_13220.
- o-Methoxyphenol => Catechol. o-Methoxyphenol + [Reduced NADPH---hemoprotein reductase] + Oxygen <=> Catechol + [Oxidized NADPH---hemoprotein reductase] + Formaldehyde + H2O (R12301, EC 1.14.14.-). Catalysed by aromatic O-demethylase, cytochrome P450 subunit: A605_05805; aromatic O-demethylase, reductase subunit: A605_05800.

Name of this pathway: Aminobenzoate degradation - Corynebacterium halotolerans
KEGG pathway chn00627
Class: Metabolism > Xenobiotics biodegradation and metabolism
